Pathway: Phosphotransferase system (PTS) - Stutzerimonas decontaminans
KEGG pathway pstu02060
Organism: Stutzerimonas decontaminans (Prokaryotes > Bacteria > other Gammaproteobacteria > Stutzerimonas)
The steps and any description are KEGG's general ones. This genome's genes are matched to them by orthology.
Class: Environmental Information Processing > Membrane transport

Interactions and regulation (reference wiring, genes placed by orthology):
  Key: -> activation, -| inhibition, => induced expression, =| repressed expression, --- binding, -+- dissociation, ..> indirect effect, -/- lost interaction, ... state change.
  UIB01_04415 [fruB] -> UIB01_04425 [fruA] (phosphorylation)
  UIB01_04420 [fruK] is linked to beta-D-Fructose 1,6-bisphosphate (relation type not given)
  UIB01_19550 [ptsP] -> UIB01_04610 [ptsO] (phosphorylation)
  UIB01_04610 [ptsO] -> UIB01_04620 [ptsN] (phosphorylation)
  Nitrogen is linked to UIB01_04620 [ptsN] (relation type not given)

Genes:
  UIB01_04415: PTS fructose transporter subunit IIA [K23993; EC 2.7.3.9, 2.7.1.202]
  UIB01_04425: FruA [K02770; EC 2.7.1.202]
  UIB01_04420: 1-phosphofructokinase [K00882; EC 2.7.1.56]
  UIB01_19550: phosphoenolpyruvate-protein phosphotransferase [K08484; EC 2.7.3.9]
  UIB01_04610: phosphocarrier protein HPr [K08485]
  UIB01_04620: PTS fructose transporter subunit IIA [K02806; EC 2.7.1.-]
